D-ribose degradation in Glossina morsitans morsitans

Class: Carbohydrate metabolism. Proteins placed by automatic annotation (unreviewed entries).

Sub-pathway: D-ribose 5-phosphate from beta-D-ribopyranose
Step 2 of 2: ribokinase (EC 2.7.1.15). Genes: D3TMR6
  D-ribose + ATP = D-ribose 5-phosphate + ADP + H(+) [RHEA:13697]

Not placed at a step:
Other members. Genes: GMOY006035 (A0A1B0FZW8)
